MapMan bin: Lipid metabolism > lipid droplet-associated activities > peroxygenase (CALEOSIN/CLO/PXG)
Species: Sorghum bicolor
Database: MapMan bin assignment (PLAZA 5.0)
Identifier: 5.9.3
Parent bin: Lipid metabolism > lipid droplet-associated activities

Genes assigned to this bin (10):
- LOC8061513 (probable peroxygenase 5)
- LOC8065740 (probable peroxygenase 4)
- LOC8065741 (probable peroxygenase 4)
- LOC8065742 (probable peroxygenase 4)
- LOC8065743 (probable peroxygenase 5)
- LOC8068619 (probable peroxygenase 5)
- LOC8068620 (probable peroxygenase 4)
- LOC8075924 (peroxygenase)
- LOC8085281 (peroxygenase)
- LOC8085282 (peroxygenase)
